One subsystem of 16bestgem Scytosiphon promiscuus MALE, a genome-scale metabolic model of Scytosiphon promiscuus: 4 reactions and 14 genes.

1. Kynurenine 3-monooxygenase
   L-kynurenine + dioxygen + NADPH + H+ → 3-hydroxy-L-kynurenine + H2O + NADP+  (cytosol)
   Genes: (S_promiscuus_M_contig6_16233_1) or (S_promiscuus_M_contig7_17338_1) or (S_promiscuus_M_contig2_5553_1) or (S_promiscuus_M_contig1_481_1) or (S_promiscuus_M_contig7_17164_1) or (S_promiscuus_M_contig6_16551_1) or (S_promiscuus_M_contig1_629_1 and S_promiscuus_M_contig16_3620_1) or (S_promiscuus_M_contig34_10583_1 and S_promiscuus_M_contig1_629_1 and S_promiscuus_M_contig34_10582_1 and S_promiscuus_M_contig16_3620_1) or (S_promiscuus_M_contig34_10583_1 and S_promiscuus_M_contig34_10582_1) or (S_promiscuus_M_contig1_465_1 and S_promiscuus_M_contig1_469_1 and S_promiscuus_M_contig1_470_1)

2. rxn02467
   4-(2-aminophenyl)-2,4-dioxobutanoate → kynurenate + H2O + H+  (cytosol)

3. rxn02780
   4-(2-amino-3-hydroxyphenyl)-2,4-dioxobutanoate → xanthurenate + H2O  (cytosol)

4. D-tryptophan:oxygen 2,3-oxidoreductase (decyclizing)
   dioxygen + L-tryptophan → N-Formyl-L-kynurenine  (cytosol)
   Genes: S_promiscuus_M_contig45_13720_1

Genes: S_promiscuus_M_contig6_16233_1, S_promiscuus_M_contig7_17338_1, S_promiscuus_M_contig2_5553_1, S_promiscuus_M_contig1_481_1, S_promiscuus_M_contig7_17164_1, S_promiscuus_M_contig6_16551_1, S_promiscuus_M_contig1_629_1, S_promiscuus_M_contig16_3620_1, S_promiscuus_M_contig34_10583_1, S_promiscuus_M_contig34_10582_1, S_promiscuus_M_contig1_465_1, S_promiscuus_M_contig1_469_1, S_promiscuus_M_contig1_470_1, S_promiscuus_M_contig45_13720_1

Subsystem: L-tryptophan degradation XI (mammalian, via kynurenine)